L-isoleucine biosynthesis in Corynebacterium glutamicum

Class: Amino-acid biosynthesis. Proteins placed by automatic annotation (unreviewed entries).

Sub-pathway: L-isoleucine from 2-oxobutanoate
Step 1 of 4: acetolactate synthase (EC 2.2.1.6). Genes: ilvN (AUP69_13085, H7C6A7)
  2 pyruvate + H(+) = (2S)-2-acetolactate + CO2 [RHEA:25249]
Step 4 of 4: branched-chain-amino-acid transaminase (EC 2.6.1.42). Genes: ilvE (H7C6A4)
  L-leucine + 2-oxoglutarate = 4-methyl-2-oxopentanoate + L-glutamate [RHEA:18321]
  L-valine + 2-oxoglutarate = 3-methyl-2-oxobutanoate + L-glutamate [RHEA:24813]
  L-isoleucine + 2-oxoglutarate = (S)-3-methyl-2-oxopentanoate + L-glutamate [RHEA:24801]
